A KEGG organism pathway
Organism: Pistricoccus aurantiacus (Prokaryotes > Bacteria > other Gammaproteobacteria > Pistricoccus)
The steps and any description are KEGG's general ones. This genome's genes are matched to them by orthology.

Reactions:
- (3S)-3-Hydroxyadipyl-CoA => 3-Oxoadipyl-CoA. (3S)-3-Hydroxyadipyl-CoA + NAD+ <=> 3-Oxoadipyl-CoA + NADH + H+ (R06941, EC 1.1.1.157). Catalysed by 3-hydroxybutyryl-CoA dehydrogenase: FGL86_09985.
- Phenylpyruvate <=> L-Phenylalanine. L-Phenylalanine + 2-Oxoglutarate <=> Phenylpyruvate + L-Glutamate (R00694, EC 2.6.1.1, 2.6.1.9). Catalysed by aspartate aminotransferase: FGL86_15520; histidinol-phosphate aminotransferase: FGL86_04850, FGL86_05225.
- L-Phenylalanine => Phenethylamine. L-Phenylalanine <=> Phenethylamine + CO2 (R00699, EC 4.1.1.28). Catalysed by aromatic-L-amino-acid/L-tryptophan decarboxylase: FGL86_17230.

The pathway described above: Phenylalanine metabolism - Pistricoccus aurantiacus
KEGG pathway paur00360
Class: Metabolism > Amino acid metabolism
